Selenocompound metabolism - Marinobacter salarius
KEGG pathway msr00450
Organism: Marinobacter salarius (Prokaryotes > Bacteria > other Gammaproteobacteria > Marinobacter)
Genes are placed on KEGG's reference pathway by orthology. The organism may not use every step.
Class: Metabolism > Metabolism of other amino acids

Reactions:
  L-Selenocysteine => L-Alanine + Hydrogen selenide. L-Selenocysteine + Reduced acceptor <=> Hydrogen selenide + L-Alanine + Acceptor (R03599, EC 4.4.1.16). Catalysed by cysteine desulfurase / selenocysteine lyase: AU15_11735.
  Selenate => Adenylyl selenate. ATP + Selenate <=> Diphosphate + Adenylyl selenate (R04929, EC 2.7.7.4). Catalysed by sulfate adenylyltransferase subunit 2: AU15_00800.
  Selenohomocysteine => L-Selenomethionine. Selenohomocysteine + 5-Methyltetrahydropteroyltri-L-glutamate <=> L-Selenomethionine + Tetrahydropteroyltri-L-glutamate (R09365, EC 2.1.1.14). Catalysed by 5-methyltetrahydropteroyltriglutamate--homocysteine methyltransferase: AU15_19920.
  L-Selenomethionine => Selenomethionyl-tRNA(Met). ATP + L-Selenomethionine + tRNA(Met) <=> AMP + Diphosphate + Selenomethionyl-tRNA(Met) (R04773, EC 6.1.1.10). Catalysed by methionyl-tRNA synthetase: metG (AU15_16265).
  Selenite => Hydrogen selenide. Hydrogen selenide + 3 NADP+ + 3 H2O <=> Selenite + 3 NADPH + 5 H+ (R03596, EC 1.8.1.9). Catalysed by thioredoxin reductase (NADPH): AU15_13125.
  Methylselenic acid => Methaneselenol. 2 NADPH + 2 H+ + Methylselenic acid <=> 2 NADP+ + 2 H2O + Methaneselenol (R09372, EC 1.8.1.9). Catalysed by thioredoxin reductase (NADPH): AU15_13125.
